Oxidative phosphorylation in Microbacterium ulmi

Class: Energy metabolism. Proteins placed by automatic annotation (unreviewed entries).

Member: cytochrome-c oxidase (EC 7.1.1.9). Genes: ctaD (HLA99_02810, A0A7Y2M0D9)
  4 Fe(II)-[cytochrome c] + O2 + 8 H(+)(in) = 4 Fe(III)-[cytochrome c] + 2 H2O + 4 H(+)(out) [RHEA:11436]
